# Lipid metabolism > glycerolipid biosynthesis > phosphatidylethanolamine > mitochondrial phosphatidylserine decarboxylation pathway > phosphatidylserine-transfer-dependent route > UPS2-Mdm35 phospholipid transfer complex > component Mdm35

Organism: Zostera marina
Source: MapMan bin assignment (PLAZA 5.0)

Genes assigned to this bin (1):
- Zosma01g03370

Identifier: 5.2.4.3.1.1.2
Parent bin: Lipid metabolism > glycerolipid biosynthesis > phosphatidylethanolamine > mitochondrial phosphatidylserine decarboxylation pathway > phosphatidylserine-transfer-dependent route > UPS2-Mdm35 phospholipid transfer complex
